# Protein export - Gimesia benthica
KEGG pathway gim03060
Organism: Gimesia benthica (Prokaryotes > Bacteria > Planctomycetota > Gimesia)
Derived from the reference map by orthology, which does not show that the pathway is active here.
Class: Genetic Information Processing > Folding, sorting and degradation

The protein export is the active transport of proteins from the cytoplasm to the exterior of the cell, or to the periplasmic compartment in Gram-negative bacteria. The sec dependent pathway is the general protein export system that transports newly synthesized proteins into or across the cell membrane. The translocation channel is formed from a conserved trimeric membrane protein complex, called the Sec61/SecY complex. The twin-arginine translocation (Tat) pathway is another protein transport system that transports folded proteins in bacteria, archaea, and chloroplasts. Many Tat systems comprise three functionally different membrane proteins, TatA, TatB, and TatC, but TatA and TatE seem to have overlapping functions, with TatA having by far the more important role.

Genes:
* secY (F1728_16650): preprotein translocase subunit SecY [K03076]
* secE (F1728_16500): preprotein translocase subunit SecE [K03073]
* secG (F1728_03925): preprotein translocase subunit SecG [K03075]
* secD (F1728_01935): protein translocase subunit SecD [K12257]
* yajC (F1728_01940): preprotein translocase subunit YajC [K03210]
* yidC (F1728_01045): membrane protein insertase YidC [K03217]
* F1728_23075: translocase [K03070; EC 7.4.2.8]
* secA (F1728_04015): preprotein translocase subunit SecA [K03070; EC 7.4.2.8]
* F1728_14680: preprotein translocase subunit SecA [K03070; EC 7.4.2.8]
* F1728_30150: signal recognition particle protein [K03106; EC 3.6.5.4]
* ftsY (F1728_29095): signal recognition particle-docking protein FtsY [K03110]
* F1728_02200: twin-arginine translocase TatA/TatE family subunit [K03116]
* F1728_02205: twin-arginine translocase TatA/TatE family subunit [K03116]
* tatC (F1728_12090): twin-arginine translocase subunit TatC [K03118]
* lspA (F1728_25940): signal peptidase II [K03101; EC 3.4.23.36]
